MapMan bin: Lipid metabolism > glycerolipid biosynthesis > triacylglycerol > phospholipid:diacylglycerol acyltransferase activities > phospholipid:diacylglycerol acyltransferase (PDAT)
Species: Olea europaea
Database: MapMan bin assignment (PLAZA 5.0)
Identifier: 5.2.3.2.1
Parent bin: Lipid metabolism > glycerolipid biosynthesis > triacylglycerol > phospholipid:diacylglycerol acyltransferase activities

Genes assigned to this bin (4):
- Oeu026996.1
- Oeu039145.1
- Oeu058718.1
- Oeu061167.1
